One subsystem of ecHepG2 (ecModels, ecHepG2), a genome-scale metabolic model of Homo sapiens: 18 reactions and 6 genes.

reaction | equation | compartment | EC | gene rule | PMID
HMR_3027 | L-carnitine [cytosol] + malonyl-carnitin [peroxisome] → L-carnitine [peroxisome] + malonyl-carnitin [cytosol] | several | - | - | -
(reversible) | L-carnitine [peroxisome] + malonyl-carnitin [cytosol] → L-carnitine [cytosol] + malonyl-carnitin [peroxisome] | several | - | - | -
HMR_3033 | L-carnitine [cytosol] + L-octanoylcarnitine [peroxisome] → L-carnitine [peroxisome] + L-octanoylcarnitine [cytosol] | several | - | SLC25A20 or SLC25A29 | -
(reversible) | L-carnitine [peroxisome] + L-octanoylcarnitine [cytosol] → L-carnitine [cytosol] + L-octanoylcarnitine [peroxisome] | several | - | SLC25A20 or SLC25A29 | -
HMR_3035 | L-carnitine [cytosol] + O-propanoylcarnitine [peroxisome] → L-carnitine [peroxisome] + O-propanoylcarnitine [cytosol] | several | - | SLC25A20 or SLC25A29 | -
(reversible) | L-carnitine [peroxisome] + O-propanoylcarnitine [cytosol] → L-carnitine [cytosol] + O-propanoylcarnitine [peroxisome] | several | - | SLC25A20 or SLC25A29 | -
(No1) | CoA [peroxisome] + O-propanoylcarnitine [peroxisome] + 7.215e-06 prot_P43155 [extracellular] → L-carnitine [peroxisome] + propanoyl-CoA [peroxisome] | several | - | CRAT | -
(reversible) (arm) | L-carnitine + malonyl-CoA → pmet_HMR_3028_REV | peroxisome | - | CPT1A or CPT1B | -
(reversible) (No1) | 0.0057438 prot_P50416 [extracellular] + pmet_HMR_3028_REV [peroxisome] → CoA [peroxisome] + malonyl-carnitin [peroxisome] | several | - | CPT1A | -
(arm) | CoA + malonyl-carnitin → pmet_HMR_3028 | peroxisome | - | CPT1A or CPT1B | -
(No1) | 0.0057438 prot_P50416 [extracellular] + pmet_HMR_3028 [peroxisome] → L-carnitine [peroxisome] + malonyl-CoA [peroxisome] | several | - | CPT1A | -
(reversible) (No1) | acetyl-CoA [peroxisome] + L-carnitine [peroxisome] + 7.215e-06 prot_P43155 [extracellular] → CoA [peroxisome] + O-acetylcarnitine [peroxisome] | several | - | CRAT | -
(No1) | CoA [peroxisome] + O-acetylcarnitine [peroxisome] + 7.215e-06 prot_P43155 [extracellular] → acetyl-CoA [peroxisome] + L-carnitine [peroxisome] | several | - | CRAT | -
(reversible) (No1) | L-carnitine [peroxisome] + octanoyl-CoA [peroxisome] + 0.00075689 prot_Q9UKG9 [extracellular] → CoA [peroxisome] + L-octanoylcarnitine [peroxisome] | several | - | CROT | -
(No1) | CoA [peroxisome] + L-octanoylcarnitine [peroxisome] + 0.00075689 prot_Q9UKG9 [extracellular] → L-carnitine [peroxisome] + octanoyl-CoA [peroxisome] | several | - | CROT | -
(reversible) (No1) | L-carnitine [peroxisome] + propanoyl-CoA [peroxisome] + 7.215e-06 prot_P43155 [extracellular] → CoA [peroxisome] + O-propanoylcarnitine [peroxisome] | several | - | CRAT | -
(No2) | 0.0057438 prot_Q92523 [extracellular] + pmet_HMR_3028 [peroxisome] → L-carnitine [peroxisome] + malonyl-CoA [peroxisome] | several | - | CPT1B | -
(reversible) (No2) | 0.0057438 prot_Q92523 [extracellular] + pmet_HMR_3028_REV [peroxisome] → CoA [peroxisome] + malonyl-carnitin [peroxisome] | several | - | CPT1B | -

Genes: SLC25A20, SLC25A29, CPT1A, CPT1B, CRAT, CROT

Subsystem: Carnitine shuttle (peroxisomal)